Organism: Rhodanobacter fulvus Jip2. Proteins placed by automatic annotation (unreviewed entries).

Sub-pathway: sulfite from sulfate
Step 1 of 3: sulfate adenylyltransferase (EC 2.7.7.4). Genes: cysD (UU9_04904, I4VTZ7)
  sulfate + ATP + H(+) = adenosine 5'-phosphosulfate + diphosphate [RHEA:18133]
Step 1 of 3: sulfate adenylyltransferase (EC 2.7.7.4); adenylyl-sulfate kinase (EC 2.7.1.25). Genes: cysC (UU9_04909, I4VTZ8)
  sulfate + ATP + H(+) = adenosine 5'-phosphosulfate + diphosphate [RHEA:18133]
  adenosine 5'-phosphosulfate + ATP = 3'-phosphoadenylyl sulfate + ADP + H(+) [RHEA:24152]
Step 3 of 3: phosphoadenylyl-sulfate reductase (thioredoxin) (EC 1.8.4.8). Genes: cysH (UU9_11014, I4VP60)
  [thioredoxin]-disulfide + sulfite + adenosine 3',5'-bisphosphate + 2 H(+) = [thioredoxin]-dithiol + 3'-phosphoadenylyl sulfate [RHEA:11724]

Sub-pathway: hydrogen sulfide from sulfite (NADPH route)
Step 1 of 1: assimilatory sulfite reductase (NADPH) (EC 1.8.1.2). Genes: UU9_11004 (I4VP58), cysI (UU9_11009, I4VP59)
  hydrogen sulfide + 3 NADP(+) + 3 H2O = sulfite + 3 NADPH + 4 H(+) [RHEA:13801]

Pathway: hydrogen sulfide biosynthesis (sulfur metabolism) in Rhodanobacter fulvus Jip2.
